# beta-Alanine metabolism - Romboutsia hominis
KEGG pathway rhom00410
Organism: Romboutsia hominis (Prokaryotes > Bacteria > Clostridia > Romboutsia)
Derived from the reference map by orthology, which does not show that the pathway is active here.
Only part of this genome's gene assignments is listed here.
Class: Metabolism > Metabolism of other amino acids

[Reactions]
  Propanoyl-CoA <=> Propenoyl-CoA. Electron-transferring flavoprotein + Propanoyl-CoA <=> Reduced electron-transferring flavoprotein + Propenoyl-CoA (R04432, EC 1.3.8.1). Catalysed by butyryl-CoA dehydrogenase: FRIFI_1477.
  L-Aspartate => beta-Alanine. L-Aspartate <=> beta-Alanine + CO2 (R00489, EC 4.1.1.15). Catalysed by glutamate decarboxylase: FRIFI_2735.
  3-Aminopropanal => beta-Alanine. 3-Aminopropanal + NAD+ + H2O <=> beta-Alanine + NADH + H+ (R00904, EC 1.2.1.3). Catalysed by aldehyde dehydrogenase (NAD+): FRIFI_1453.
  4-Aminobutyraldehyde => 4-Aminobutanoate. 4-Aminobutyraldehyde + NAD+ + H2O <=> 4-Aminobutanoate + NADH + H+ (R02549, EC 1.2.1.3). Catalysed by aldehyde dehydrogenase (NAD+): FRIFI_1453.
